Glycogen biosynthesis in Trueperella pecoris

Class: Glycan biosynthesis. Proteins placed by automatic annotation (unreviewed entries).

Member: glucose-1-phosphate adenylyltransferase (EC 2.7.7.27). Genes: glgC (INS88_05355, A0A7M1QRP0)
  alpha-D-glucose 1-phosphate + ATP + H(+) = ADP-alpha-D-glucose + diphosphate [RHEA:12120]
Other members. Genes: glgB (INS88_02710, A0A7M1QXU0)
